RTF1: predicted functional interactions
Reactome functional interaction network. Organism: Homo sapiens.

RTF1 has a predicted functional interaction (classifier score) with BRD2 (0.89), BRD4 (0.89), CBX8 (0.89), CHD1 (0.92), EP300 (0.89), HCFC1 (0.88), KMT2A (0.92), MTF2 (0.89), SETD1B (0.89), TRRAP (0.92), WDR5 (0.89).